Propanoate metabolism - Lacticaseibacillus chiayiensis
KEGG pathway lchi00640
Organism: Lacticaseibacillus chiayiensis (Prokaryotes > Bacteria > Bacilli > Lacticaseibacillus)
Projected from a reference pathway through KEGG orthologs, so not all of it need apply to this organism.
Class: Metabolism > Carbohydrate metabolism

## Reactions
3-Oxopropanoate => Acetyl-CoA. 3-Oxopropanoate + CoA + NAD+ <=> Acetyl-CoA + CO2 + NADH + H+ (R00705, EC 1.2.1.18, 1.2.1.27). Catalysed by malonate-semialdehyde dehydrogenase (acetylating) / methylmalonate-semialdehyde dehydrogenase: KG086_01000.
3-Oxopropanoate => Acetyl-CoA. 3-Oxopropanoate + CoA + NADP+ <=> Acetyl-CoA + CO2 + NADPH + H+ (R00706, EC 1.2.1.18). Catalysed by malonate-semialdehyde dehydrogenase (acetylating) / methylmalonate-semialdehyde dehydrogenase: KG086_01000.
2-Methylcitrate => (Z)-But-2-ene-1,2,3-tricarboxylate. 2-Methylcitrate <=> (Z)-But-2-ene-1,2,3-tricarboxylate + H2O (R04424, EC 4.2.1.79). Catalysed by 2-methylcitrate dehydratase: KG086_11785.
Propanoyl phosphate <=> Propanoyl-CoA. Propanoyl-CoA + Orthophosphate <=> Propanoyl phosphate + CoA (R00921, EC 2.3.1.8). Catalysed by phosphate acetyltransferase: pta (KG086_04145).
2-Oxobutanoate <=> Propanoyl-CoA. 2-Oxobutanoate + CoA <=> Propanoyl-CoA + Formate (R06987, EC 2.3.1.54). Catalysed by formate C-acetyltransferase: pflB (KG086_06165).
Enzyme N6-(dihydrolipoyl)lysine => Enzyme N6-(lipoyl)lysine. Enzyme N6-(dihydrolipoyl)lysine + NAD+ <=> Enzyme N6-(lipoyl)lysine + NADH + H+ (R07618, EC 1.8.1.4). Catalysed by dihydrolipoyl dehydrogenase: lpdA (KG086_05690).
Propanoate <=> Propanoyl phosphate. ATP + Propanoate <=> ADP + Propanoyl phosphate (R01353, EC 2.7.2.1). Catalysed by acetate kinase: KG086_00725, KG086_09580.
Propenoyl-CoA => Propanoyl-CoA. Propanoyl-CoA + NADP+ <=> Propenoyl-CoA + NADPH + H+ (R00919, EC 1.3.1.-). Catalysed by acrylyl-CoA reductase (NADPH): KG086_02815.
Acetyl-CoA => Malonyl-CoA. ATP + Acetyl-CoA + HCO3- <=> ADP + Orthophosphate + Malonyl-CoA (R00742, EC 6.4.1.2). Catalysed by acetyl-CoA carboxylase, biotin carboxylase subunit: KG086_09290; acetyl-CoA carboxylase carboxyl transferase subunit alpha: KG086_09280; acetyl-CoA carboxylase carboxyl transferase subunit beta: KG086_09285; acetyl-CoA carboxylase biotin carboxyl carrier protein: accB (KG086_09300).
(S)-Methylmalonate semialdehyde => Propanoyl-CoA. (S)-Methylmalonate semialdehyde + CoA + NAD+ <=> Propanoyl-CoA + CO2 + NADH + H+ (R00935, EC 1.2.1.27). Catalysed by malonate-semialdehyde dehydrogenase (acetylating) / methylmalonate-semialdehyde dehydrogenase: KG086_01000.
2-Hydroxybutanoic acid <=> 2-Oxobutanoate. 2-Hydroxybutanoic acid + NAD+ <=> 2-Oxobutanoate + NADH + H+ (R01000, EC 1.1.1.27). Catalysed by L-lactate dehydrogenase: KG086_02370, KG086_11490, KG086_11760.
Hydroxyacetone => Propane-1,2-diol. Propane-1,2-diol + NAD+ <=> Hydroxyacetone + NADH + H+ (R10717, EC 1.1.1.6). Catalysed by glycerol dehydrogenase: KG086_12255.
(S)-Lactaldehyde <=> Methylglyoxal. (S)-Lactaldehyde + NAD+ <=> Methylglyoxal + NADH + H+ (R10715, EC 1.1.1.6). Catalysed by glycerol dehydrogenase: KG086_12255.
